3-phenylpropanoate degradation in Mycolicibacterium austroafricanum

Class: Aromatic compound metabolism. Proteins placed by automatic annotation (unreviewed entries).

Member: 3-carboxyethylcatechol 2,3-dioxygenase (EC 1.13.11.16). Genes: mhpB (AELLOGFF_04070, A0A5S9QK59)
  (2E)-3-(2,3-dihydroxyphenyl)prop-2-enoate + O2 = (2Z,4E,7E)-2-hydroxy-6-oxonona-2,4,7-trienedioate + H(+) [RHEA:25054]
  3-(2,3-dihydroxyphenyl)propanoate + O2 = (2Z,4E)-2-hydroxy-6-oxonona-2,4-dienedioate + H(+) [RHEA:23840]
Member: 3-(3-hydroxy-phenyl)propanoic acid hydroxylase (EC 1.14.13.127). Genes: mhpA_4 (AELLOGFF_04071, A0A5S9QKN4)
  (2E)-3-(3-hydroxyphenyl)prop-2-enoate + NADH + O2 + H(+) = (2E)-3-(2,3-dihydroxyphenyl)prop-2-enoate + NAD(+) + H2O [RHEA:27846]
  3-(3-hydroxyphenyl)propanoate + NADH + O2 + H(+) = 3-(2,3-dihydroxyphenyl)propanoate + NAD(+) + H2O [RHEA:24785]
